L-proline biosynthesis in Talaromyces stipitatus ATCC 10500

Class: Amino-acid biosynthesis. Proteins placed by automatic annotation (unreviewed entries).

Sub-pathway: L-glutamate 5-semialdehyde from L-glutamate
Step 2 of 2: glutamate-5-semialdehyde dehydrogenase (EC 1.2.1.41). Genes: TSTA_090010 (B8M0Y2)
  L-glutamate 5-semialdehyde + phosphate + NADP(+) = L-glutamyl 5-phosphate + NADPH + H(+) [RHEA:19541]

Sub-pathway: L-glutamate 5-semialdehyde from L-ornithine
Step 1 of 1: ornithine aminotransferase (EC 2.6.1.13). Genes: TSTA_016030 (B8ME96), TSTA_001520 (B8MSK1)
  a 2-oxocarboxylate + L-ornithine = L-glutamate 5-semialdehyde + an L-alpha-amino acid [RHEA:13877]

Sub-pathway: L-proline from L-glutamate 5-semialdehyde
Step 1 of 1: pyrroline-5-carboxylate reductase (EC 1.5.1.2). Genes: TSTA_049510 (B8MLI1)
  L-proline + NADP(+) = (S)-1-pyrroline-5-carboxylate + NADPH + 2 H(+) [RHEA:14109]
